# Starch and sucrose metabolism - Pseudomonas batumici
KEGG pathway pbam00500
Organism: Pseudomonas batumici (Prokaryotes > Bacteria > other Gammaproteobacteria > Pseudomonas)
The steps and any description are KEGG's general ones. This genome's genes are matched to them by orthology.
Only part of this genome's gene assignments is listed here.
Class: Metabolism > Carbohydrate metabolism

[Trehalose biosynthesis, D-glucose-1P => trehalose (module M00565, partly present)]
1. D-Glucose 1-phosphate => ADP-glucose. Reaction R00948.
2. ADP-glucose => Amylose. ADP-glucose + Amylose <=> ADP + Amylose (R02421, EC 2.4.1.21). Catalysed by starch synthase: glgA (NUH87_30115).
3. Amylose <=> Starch (R02110, EC 2.4.1.18). Catalysed by 1,4-alpha-glucan branching enzyme: glgB (NUH87_30085).
4. Starch => Maltodextrin. Starch + n H2O <=> (n+1) Maltodextrin (R11261, EC 3.2.1.68). Catalysed by isoamylase: glgX (NUH87_30100).
5. Maltodextrin <=> 1-alpha-D-[(1->4)-alpha-D-Glucosyl](n-1)-alpha-D-glucopyranoside. Reaction R01824.
6. 1-alpha-D-[(1->4)-alpha-D-Glucosyl](n-1)-alpha-D-glucopyranoside => alpha,alpha-Trehalose. Reaction R11256.

[Further reactions]
* D-Glucose 1-phosphate => UDP-glucose. UTP + D-Glucose 1-phosphate <=> Diphosphate + UDP-glucose (R00289, EC 2.7.7.9). Catalysed by UTP--glucose-1-phosphate uridylyltransferase: galU (NUH87_04565).
* Starch => D-Glucose 1-phosphate. Starch + Orthophosphate <=> Amylose + D-Glucose 1-phosphate (R02111, EC 2.4.1.1). Catalysed by 4-alpha-glucanotransferase: malQ (NUH87_30110).
* D-Glucose 1-phosphate <=> D-Glucose 6-phosphate (R08639, EC 5.4.2.2). Catalysed by phosphoglucomutase: pgm (NUH87_03335).
* D-Glucose 1-phosphate => CDP-glucose. CTP + D-Glucose 1-phosphate <=> Diphosphate + CDP-glucose (R00956, EC 2.7.7.33). Catalysed by glucose-1-phosphate cytidylyltransferase: rfbF (NUH87_09525).
* D-Glucose 6-phosphate <=> D-Fructose 6-phosphate (R00771, EC 5.3.1.9). Catalysed by glucose-6-phosphate isomerase: pgi (NUH87_14095).
* alpha,alpha-Trehalose => alpha,alpha'-Trehalose 6-phosphate. alpha,alpha-Trehalose + Protein N(pi)-phospho-L-histidine <=> alpha,alpha'-Trehalose 6-phosphate + Protein histidine (R02780, EC 2.7.1.201). Catalysed by trehalose PTS system EIIBC or EIIBCA component: treP (NUH87_22830).
* Maltose => D-Glucose + Amylose. Amylose + n D-Glucose <=> n Maltose (R05196, EC 2.4.1.25). Catalysed by 4-alpha-glucanotransferase: malQ.
* Sucrose => Levan + D-Glucose. D-Glucose + Levan <=> Sucrose + Levan (R05140, EC 2.4.1.10). Catalysed by levansucrase: NUH87_11835.
* UDP-glucose => Cellulose. UDP-glucose + Cellulose <=> UDP + Cellulose (R02889, EC 2.4.1.12). Catalysed by cellulose synthase (UDP-forming): bcsA (NUH87_12450), bcsA (NUH87_18630), bcsA (NUH87_22455).
